Tetrahydrofolate interconversion in Ceraceosorus bombacis

Class: One-carbon metabolism. Proteins placed by automatic annotation (unreviewed entries).

Member: glycine hydroxymethyltransferase (EC 2.1.2.1). Genes: A0A0P1BLS4
  (6R)-5,10-methylene-5,6,7,8-tetrahydrofolate + glycine + H2O = (6S)-5,6,7,8-tetrahydrofolate + L-serine [RHEA:15481]
Member: formate--tetrahydrofolate ligase (EC 6.3.4.3). Genes: A0A0P1BFS6
  (6S)-5,6,7,8-tetrahydrofolate + formate + ATP = (6R)-10-formyltetrahydrofolate + ADP + phosphate [RHEA:20221]
Other members. Genes: A0A0P1B8I9, A0A0P1BCH0
